# Babam1
Organism: Mus musculus (translated from human by orthology)
Evidence: text mining, prediction, high-throughput screens or automatic expansion of pathway diagrams; not curated as such by hand
Identifier: Q3UI43
Protein name: BRISC and BRCA1-A complex member 1

Text-mined or predicted regulation:
Akt3 (RAC-gamma serine/threonine-protein kinase) acts on Babam1 [Sparser; PMID 26027929]
Egf (Pro-epidermal growth factor) acts on Babam1 [BEL-Large-Corpus; PMID 17081983]
Fos (Protein c-Fos) regulates transcription of Babam1 [ENCODE-proximal, PAZAR, DoRothEA confidence D; PMID 20139302]
Transcription factors without a cited paper, each regulates transcription of Babam1: Cebpa, Ets1, Vdr [PAZAR, DoRothEA confidence D]; Cebpz, Foxj2 [ReMap, DoRothEA confidence D]; Irf3 [ARACNe-GTEx, ReMap, DoRothEA confidence C]; Nfya, Sp1 [ENCODE-proximal]; Thap11 [HOCOMOCO, ReMap, DoRothEA confidence C]
Phosphorylation at Ser8 by Egf [BEL-Large-Corpus; PMID 17081983]
Phosphorylation at Ser33 by Akt3 [Sparser; PMID 26027929]